Organism: Sharpea azabuensis. Proteins placed by automatic annotation (unreviewed entries).

Member: acyl phosphate:glycerol-3-phosphate acyltransferase (EC 2.3.1.275). Genes: plsY (SAMN04487834_100195, A0A1H6Q1Z1), plsY (SAMN04487834_10201, A0A1H6T7X3)
  an acyl phosphate + sn-glycerol 3-phosphate = a 1-acyl-sn-glycero-3-phosphate + phosphate [RHEA:34075]
Member: phosphate acyltransferase (EC 2.3.1.274). Genes: plsX (SAMN04487834_10042, A0A1H6QVP8)
  a fatty acyl-[ACP] + phosphate = an acyl phosphate + holo-[ACP] [RHEA:42292]

Pathway: phospholipid metabolism (lipid metabolism) in Sharpea azabuensis.
